Organism: Alteriqipengyuania lutimaris. Proteins placed by automatic annotation (unreviewed entries).

Member: L-erythrulose-1-phosphate isomerase (EC 5.3.1.33). Genes: tpiA (DL238_11045, A0A395LMB1)
  L-erythrulose 1-phosphate = D-erythrulose 4-phosphate [RHEA:49588]

Pathway: erythritol degradation (carbohydrate metabolism) in Alteriqipengyuania lutimaris.
